Photosynthesis > photophosphorylation > photosystem II > photosynthetic acclimation > non-photochemical quenching (NPQ) > qE/qZ-type quenching > xanthophyll cycle > zeaxanthin epoxidase (ZEP)
Asparagus officinalis, MapMan bin assignment (PLAZA 5.0)

Identifier: 1.1.1.5.3.1.2.2
Parent bin: Photosynthesis > photophosphorylation > photosystem II > photosynthetic acclimation > non-photochemical quenching (NPQ) > qE/qZ-type quenching > xanthophyll cycle

Genes assigned to this bin (1):
- evm.TU.AsparagusV1_06.1804.V1.1
